FMN biosynthesis in Janthinobacterium agaricidamnosum NBRC 102515 = DSM 9628

Class: Cofactor biosynthesis. Proteins placed by automatic annotation (unreviewed entries).

Sub-pathway: FMN from riboflavin (ATP route)
Step 1 of 1: riboflavin kinase (EC 2.7.1.26); FAD synthase (EC 2.7.7.2). Genes: ribF (GJA_1180, W0V3A5)
  riboflavin + ATP = FMN + ADP + H(+) [RHEA:14357]
  FMN + ATP + H(+) = FAD + diphosphate [RHEA:17237]
